Nitrate reduction (assimilation) in Apiotrichum porosum

Class: Nitrogen metabolism. Proteins placed by automatic annotation (unreviewed entries).

Other members. Genes: EHS24_005545 (A0A427XCI9)
